# Arginine biosynthesis - Allobaculum sp. Allo2
KEGG pathway allo00220
Organism: Allobaculum sp. Allo2 (Prokaryotes > Bacteria > other Bacillota > Allobaculum)
The steps and any description are KEGG's general ones. This genome's genes are matched to them by orthology.
Class: Metabolism > Amino acid metabolism

## Reactions
  N-Acetyl-L-glutamate 5-semialdehyde => N-Acetylornithine. N-Acetylornithine + 2-Oxoglutarate <=> N-Acetyl-L-glutamate 5-semialdehyde + L-Glutamate (R02283, EC 2.6.1.11). Catalysed by acetylornithine/N-succinyldiaminopimelate aminotransferase: KWG61_03425.
  Ammonia => L-Glutamine. ATP + L-Glutamate + Ammonia <=> ADP + Orthophosphate + L-Glutamine (R00253, EC 6.3.1.2). Catalysed by glutamine synthetase: KWG61_09405.
  L-Glutamine => Carbamoyl phosphate. 2 ATP + L-Glutamine + HCO3- + H2O <=> 2 ADP + Orthophosphate + L-Glutamate + Carbamoyl phosphate (R00575, EC 6.3.5.5). Catalysed by carbamoyl-phosphate synthase small subunit: carA (KWG61_01385).
  L-Glutamate <=> Ammonia. L-Glutamate + NADP+ + H2O <=> 2-Oxoglutarate + Ammonia + NADPH + H+ (R00248, EC 1.4.1.4). Catalysed by glutamate dehydrogenase (NADP+): gdhA (KWG61_04190).
  L-Glutamine => Ammonia. L-Glutamine + H2O <=> L-Glutamate + Ammonia (R00256, EC 6.3.5.5). Catalysed by carbamoyl-phosphate synthase small subunit: carA.

## Compounds on the reference map, across all species
CO2; Ammonia; L-Glutamate; 2-Oxoglutarate; L-Aspartate; L-Arginine; L-Glutamine; L-Ornithine; Urea; Fumarate; Carbamoyl phosphate; L-Citrulline; N-Acetylornithine; N-Acetyl-L-glutamate; Urea-1-carboxylate; N-Acetyl-L-glutamate 5-semialdehyde; N-(L-Arginino)succinate; N-Acetyl-L-glutamate 5-phosphate; N-Acetyl-L-citrulline; LysW-L-glutamate; LysW-L-glutamyl 5-phosphate; LysW-L-glutamate 5-semialdehyde; LysW-L-ornithine

## Related pathways
  Citrate cycle (TCA cycle); Pyrimidine metabolism; Alanine, aspartate and glutamate metabolism; Arginine and proline metabolism; D-Amino acid metabolism; Nitrogen metabolism
